MapMan bin: Protein homeostasis > proteolysis > serine-type peptidase activities > S9-class plastidial glutamyl peptidase (CGEP)
Species: Brassica oleracea
Database: MapMan bin assignment (PLAZA 5.0)
Identifier: 19.4.2.10
Parent bin: Protein homeostasis > proteolysis > serine-type peptidase activities

Genes assigned to this bin (1):
- BolC4t21687H
